Organism: Olea europaea
Source: MapMan bin assignment (PLAZA 5.0)

Monomeric carboxylase (1):
Oeu024555.1

Polymeric carboxylase complex (12):
Oeu008266.1, Oeu009735.1, Oeu010163.1, Oeu014666.1, Oeu026900.3, Oeu027146.1, Oeu028727.1, Oeu040801.1, Oeu043158.1, Oeu051647.1, Oeu052282.1, Oeu063805.1

MapMan bin: Lipid metabolism > fatty acid biosynthesis > acetyl-CoA carboxylation
Identifier: 5.1.3
Parent bin: Lipid metabolism > fatty acid biosynthesis
Child terms with annotated genes: Lipid metabolism > fatty acid biosynthesis > acetyl-CoA carboxylation > monomeric acetyl-CoA carboxylase (1); Lipid metabolism > fatty acid biosynthesis > acetyl-CoA carboxylation > polymeric acetyl-CoA carboxylase complex (12)
